Organism: Avicennia marina
Source: MapMan bin assignment (PLAZA 5.0)

Biotin subunit (1):
MSTRG.2073

Biotin carboxyl carrier subunit (3):
MSTRG.4458, MSTRG.27400, MSTRG.11351

Regulatory subunit (4):
MSTRG.22726, MSTRG.4717, MSTRG.8358, MSTRG.11116

MapMan bin: Lipid metabolism > fatty acid biosynthesis > acetyl-CoA carboxylation > polymeric acetyl-CoA carboxylase complex > BC-BCCP-BADC subcomplex
Identifier: 5.1.3.2.3
Parent bin: Lipid metabolism > fatty acid biosynthesis > acetyl-CoA carboxylation > polymeric acetyl-CoA carboxylase complex
Child terms with annotated genes: Lipid metabolism > fatty acid biosynthesis > acetyl-CoA carboxylation > polymeric acetyl-CoA carboxylase complex > BC-BCCP-BADC subcomplex > biotin carboxylase subunit (BC) (1); Lipid metabolism > fatty acid biosynthesis > acetyl-CoA carboxylation > polymeric acetyl-CoA carboxylase complex > BC-BCCP-BADC subcomplex > biotin carboxyl carrier subunit (BCCP) (3); Lipid metabolism > fatty acid biosynthesis > acetyl-CoA carboxylation > polymeric acetyl-CoA carboxylase complex > BC-BCCP-BADC subcomplex > regulatory subunit (BADC) (4)
